A KEGG organism pathway
Organism: Candidatus Nanopusillus acidilobi (Prokaryotes > Archaea > Nanobdellota > Nanopusillus)
The steps and any description are KEGG's general ones. This genome's genes are matched to them by orthology.
Only part of this genome's gene assignments is listed here.

[Reactions]
* Dhurrin => (S)-4-Hydroxymandelonitrile. Dhurrin + H2O <=> (S)-4-Hydroxymandelonitrile + beta-D-Glucose (R10035, EC 3.2.1.21). Catalysed by beta-glucosidase: Nps_01800.
* Prunasin => Mandelonitrile. Prunasin + H2O <=> Mandelonitrile + D-Glucose (R02558, EC 3.2.1.21). Catalysed by beta-glucosidase: Nps_01800.
* Amygdalin => Prunasin. Prunasin + D-Glucose <=> Amygdalin + H2O (R02985, EC 3.2.1.21). Catalysed by beta-glucosidase: Nps_01800.
* Lotaustralin => (2R)-2-Hydroxy-2-methylbutanenitrile. Lotaustralin + H2O <=> (2R)-2-Hydroxy-2-methylbutanenitrile + beta-D-Glucose (R10039, EC 3.2.1.21). Catalysed by beta-glucosidase: Nps_01800.
* Linamarin => Acetone cyanohydrin. Linamarin + H2O <=> Acetone cyanohydrin + beta-D-Glucose (R10040, EC 3.2.1.21). Catalysed by beta-glucosidase: Nps_01800.

This pathway is Cyanoamino acid metabolism - Candidatus Nanopusillus acidilobi.
KEGG pathway naa00460
Class: Metabolism > Metabolism of other amino acids
